Organism: Actinokineospora iranica. Proteins placed by automatic annotation (unreviewed entries).

Member: glutamate--cysteine ligase (EC 6.3.2.2). Genes: egtA (SAMN05216174_101419, A0A1G6JI95)
  L-cysteine + L-glutamate + ATP = gamma-L-glutamyl-L-cysteine + ADP + phosphate + H(+) [RHEA:13285]
Member: L-histidine N(alpha)-methyltransferase (EC 2.1.1.44); gamma-glutamyl hercynylcysteine S-oxide hydrolase (EC 3.5.1.118). Genes: egtC (SAMN05216174_101417, A0A1G6JI53)
  L-histidine + 3 S-adenosyl-L-methionine = hercynine + 3 S-adenosyl-L-homocysteine + 3 H(+) [RHEA:38471]
  gamma-L-glutamyl-hercynylcysteine S-oxide + H2O = S-(hercyn-2-yl)-L-cysteine S-oxide + L-glutamate [RHEA:42684]
Member: gamma-glutamyl hercynylcysteine S-oxide synthase (EC 1.14.99.50). Genes: egtB (SAMN05216174_101418, A0A1G6JIH2)
  gamma-L-glutamyl-L-cysteine + hercynine + O2 = gamma-L-glutamyl-hercynylcysteine S-oxide + H2O [RHEA:42672]
Member: hercynylcysteine S-oxide lyase (EC 4.4.1.36). Genes: egtE (SAMN05216174_101839, A0A1G6KDY9)
  S-(hercyn-2-yl)-L-cysteine S-oxide + AH2 + H(+) = ergothioneine + pyruvate + A + NH4(+) [RHEA:42688]

Pathway: ergothioneine biosynthesis (amino-acid biosynthesis) in Actinokineospora iranica.
